Organism: Bombella intestini. Proteins placed by automatic annotation (unreviewed entries).

Sub-pathway: CoA from (R)-pantothenate
Step 1 of 5: pantothenate kinase (EC 2.7.1.33). Genes: coaX (AL01_02475, A0A1S8GS92)
  (R)-pantothenate + ATP = (R)-4'-phosphopantothenate + ADP + H(+) [RHEA:16373]
Step 3 of 5: phosphopantothenoylcysteine decarboxylase (EC 4.1.1.36); phosphopantothenate--cysteine ligase (CTP) (EC 6.3.2.5). Genes: coaBC (AL01_01720, A0A1S8GRM6)
  N-[(R)-4-phosphopantothenoyl]-L-cysteine + H(+) = (R)-4'-phosphopantetheine + CO2 [RHEA:16793]
  (R)-4'-phosphopantothenate + L-cysteine + CTP = N-[(R)-4-phosphopantothenoyl]-L-cysteine + CMP + diphosphate + H(+) [RHEA:19397]
Step 4 of 5: pantetheine-phosphate adenylyltransferase (EC 2.7.7.3). Genes: coaD (AL01_08560, A0A1S8GNE6)
  (R)-4'-phosphopantetheine + ATP + H(+) = 3'-dephospho-CoA + diphosphate [RHEA:19801]
Step 5 of 5: dephospho-CoA kinase (EC 2.7.1.24). Genes: coaE (AL01_02220, A0A1S8GRV5)
  3'-dephospho-CoA + ATP = ADP + CoA + H(+) [RHEA:18245]

Pathway: coenzyme A biosynthesis (cofactor biosynthesis) in Bombella intestini.
